Organism: Bos taurus

Ligands in cell-cell communication lists:
- SEMA3A: listed by ConnectomeDB2025; inferred from the human pair; PMID 19020035
- SEMA3F: listed by ConnectomeDB2025; inferred from the human pair; PMID 15721238, 25143608

Receptor: PLXNA3